One subsystem of 2740516.4 (emmamglass/ProbioticsAndWomensHealth), a genome-scale metabolic model of Pseudomonas ceruminis: 25 reactions and 65 genes.
The model file names no subsystems; reactions are grouped by the subsystem or pathway that their identifiers have in BiGG, VMH, KEGG or MetaCyc, so a group may be only a fragment of its pathway.
Gene identifiers with a prefix, such as ppw:PputW619_2225, appear to be sequence matches in KEGG and can belong to other species.

1. Phenylpyruvate Dioxygenase, EC 1.13.11.27
   Phenylpyruvate + O2 => 2-Hydroxyphenylacetate + CO2  (cytosol)
   Genes: ppw:PputW619_2225 or ctt:CtCNB1_3836 or ppg:PputGB1_2502

2. Phenylalanine Transaminase, EC 2.6.1.1, 2.6.1.5, 2.6.1.57
   L-Glutamate + Phenylpyruvate <=> L-Phenylalanine + 2-Oxoglutarate  (cytosol)
   Genes: ppi:YSA_01878 or pmut:DPM13_18890 or ppw:PputW619_2805 or sali:L593_13380 or ppw:PputW619_4248

3. L-Phenylalanine Carboxy-Lyase (Phenylethylamine-Forming), EC 4.1.1.28, 4.1.1.53
   L-Phenylalanine + H+ => Phenethylamine + CO2  (cytosol)
   Genes: ppw:PputW619_2223

4. Aminephen-Rxn.P, EC 1.4.3.21, 1.4.3.4, 1.4.3.6
   H2O + O2 + Phenethylamine => NH3 + H2O2 + alpha-Tolualdehyde  (cytosol)
   Genes: ppun:PP4_50490

5. Aldehyde Dehydrogenase (Phenylacetaldehyde, Nad), EC 1.2.1.39, 1.2.1.5
   alpha-Tolualdehyde + H2O + NAD <=> NADH + H+ + PACT  (cytosol)
   Genes: ppw:PputW619_2946 or ppg:PputGB1_2225

6. Phenylacetate-Coa Ligase, EC 6.2.1.30
   PACT + ATP + CoA => PPi + AMP + 2 H+ + Phenylacetyl-CoA  (cytosol)
   Genes: dwd:DSCW_47150 or ppw:PputW619_2689 or dba:Dbac_1405 or dalk:DSCA_28400 or dov:DSCO28_35770 or psv:PVLB_12570

7. Phenylacetyl-Coa:Oxygen Oxidoreductase (1,2-Epoxidizing), EC 1.14.13.149
   Phenylacetyl-CoA + NADPH + O2 + H+ => 2-(1,2-Epoxy-1,2-dihydrophenyl)acetyl-CoA + H2O + NADP  (cytosol)
   Genes: ppw:PputW619_2633 or psv:PVLB_12565 or ppuh:B479_13145 or ppu:PP_3277 or hnv:DDQ68_08095 or evi:Echvi_0363 or ppx:T1E_5599

8. R09840, EC 3.1.2.-
   H2O + Phenylacetyl-CoA => 2-phenylacetate + CoA + H+  (cytosol)
   Genes: ppg:PputGB1_2615 or halp:DOS48_13915 or smaz:LH19_09295 or ahl:AHTJS_05770 or bsol:FSW04_06365

9. phenylacetyl-CoA:quinone oxidoreductase, EC 1.17.5.1
   2 Chinone + H2O + Phenylacetyl-CoA <=> Phenylglyoxylyl-CoA + 2 Quinol  (cytosol)
   Genes: tcl:Tchl_0105

10. phenylglyoxylyl-CoA hydrolase, EC 3.1.2.25
   H2O + Phenylglyoxylyl-CoA => Benzoylformate + CoA + H+  (cytosol)
   Genes: tcl:Tchl_0105

11. 2-phenylacetamide amidohydrolase, EC 3.5.1.4
   2-Phenylacetamide + H2O + H+ <=> NH3 + PACT  (cytosol)
   Genes: mvq:MYVA_1393 or ppw:PputW619_3079 or ppg:PputGB1_2215 or lagg:B0E33_10030 or ppw:PputW619_2551 or ppw:PputW619_2684 or vei:Veis_0353

12. L-Phenylalanine,Tetrahydrobiopterin:Oxygen Oxidoreductase (4-Hydroxylating), EC 1.14.16.1
   Tetrahydrobiopterin + O2 + L-Phenylalanine => H2O + L-Tyrosine + Dihydrobiopterin  (cytosol)
   Genes: ppun:PP4_13300

13. L-Phenylalanine:Oxygen Oxidoreductase (Decarboxylating), EC 1.11.1.21, 1.11.1.7, 1.13.12.9
   O2 + L-Phenylalanine => H2O + CO2 + 2-Phenylacetamide  (cytosol)
   Genes: ppw:PputW619_2235

14. Phenylpropanoate:NAD+ delta2-oxidoreductase, EC 1.3.1.31
   (E)-Cinnamate + NADH + H+ <=> Phenylpropanoate + NAD  (cytosol)
   Genes: amo:Anamo_0184 or sanw:G7063_03600

15. 3-phenylpropanoate,NADH:oxygen oxidoreductase (2,3-hydroxylating), EC 1.14.12.19
   NADH + O2 + H+ + Phenylpropanoate => cis-3-(3-carboxyethyl)-3,5-cyclohexadiene-1,2-diol + NAD  (cytosol)
   Genes: gph:GEMMAAP_15370 or euz:DVS28_a0127 or rub:GBA63_09830

16. trans-Cinnamate,NADH:oxygen oxidoreductase (2,3-hydroxylating), EC 1.14.12.19
   NADH + O2 + H+ + (E)-Cinnamate => cis-3-(3-Carboxyethenyl)-3,5-cyclohexadiene-1,2-diol + NAD  (cytosol)
   Genes: gph:GEMMAAP_15370 or euz:DVS28_a0127 or rub:GBA63_09830

17. 2,3-Dehydroadipyl-Coa Hydratase, EC 4.2.1.17
   (3S)-3-Hydroxyadipyl-CoA <=> 5-Carboxy-2-pentenoyl-CoA + H2O  (cytosol)
   Genes: nao:Y958_07130 or psv:PVLB_12595 or ppw:PputW619_1454 or dex:HWD60_13890 or orn:DV701_13430 or ppu:PP_2217 or ppw:PputW619_1841 or ppw:PputW619_1652

18. 3-oxo-5,6-dehydrosuberyl-CoA thiolase, EC 2.3.1.16
   (5Z)-7-carboxy-3-oxohept-5-enoyl-CoA + CoA <=> Acetyl-CoA + 5-Carboxy-2-pentenoyl-CoA  (cytosol)
   Genes: nfa:NFA_41970 or aalg:AREALGSMS7_02917 or psv:PVLB_12590

19. Succinyl-CoA:acetyl-CoA C-acyltransferase, EC 2.3.1.-, 2.3.1.16, 2.3.1.174
   Acetyl-CoA + Succinyl-CoA <=> 3-Oxoadipyl-CoA + CoA  (cytosol)
   Genes: ppuh:B479_13120 or ppg:PputGB1_1677 or ppt:PPS_4276

20. 3-Hydroxyadipyl-Coa Dehydrogenase, EC 1.1.1.157, 1.1.1.35
   NAD + (3S)-3-Hydroxyadipyl-CoA <=> 3-Oxoadipyl-CoA + NADH + H+  (cytosol)
   Genes: ppf:Pput_2008 or ppw:PputW619_1652 or bcai:K788_0004365 or pput:L483_17255

21. 2-(1,2-Epoxy-1,2-Dihydrophenyl)Acetyl-Coa Isomerase, EC 5.3.3.18
   2-Oxepin-2(3H)-ylideneacetyl-CoA => 2-(1,2-Epoxy-1,2-dihydrophenyl)acetyl-CoA  (cytosol)
   Genes: nfa:NFA_41970 or aalg:AREALGSMS7_02917 or psv:PVLB_12590

22. N-Benzoylglycine amidohydrolase, EC 3.5.1.32
   Hippurate + H2O <=> Glycine + Benzoate  (cytosol)
   Genes: ppt:PPS_2823

23. 4-Hydroxy-2-Oxopentanoate Pyruvate-Lyase (Acetaldehyde-Forming), EC 4.1.3.39
   Pyruvate + Acetaldehyde <=> 4-Hydroxy-2-oxovalerate  (cytosol)
   Genes: pput:L483_06510

24. 2-oxepin-2(3H)-ylideneacetyl-CoA hydrolyase, EC 3.3.2.12, 3.7.1.16
   2-Oxepin-2(3H)-ylideneacetyl-CoA + H2O <=> (5Z)-3,8-dioxooct-5-enoyl-CoA  (cytosol)
   Genes: ppun:PP4_25950

25. 3-Oxo-5,6-Dehydrosuberyl-Coa Semialdehyde:Nadp+ Oxidoreductase, EC 1.17.1.7, 1.2.1.91
   (5Z)-3,8-dioxooct-5-enoyl-CoA + H2O + NADP <=> (5Z)-7-carboxy-3-oxohept-5-enoyl-CoA + NADPH + 2 H+  (cytosol)
   Genes: ppun:PP4_25950

Genes: ppw:PputW619_2225, ctt:CtCNB1_3836, ppg:PputGB1_2502, ppw:PputW619_2633, psv:PVLB_12565, ppuh:B479_13145, ppu:PP_3277, hnv:DDQ68_08095, evi:Echvi_0363, ppx:T1E_5599, ppi:YSA_01878, pmut:DPM13_18890, ppw:PputW619_2805, sali:L593_13380, ppw:PputW619_4248, amo:Anamo_0184, sanw:G7063_03600, ppg:PputGB1_2615, halp:DOS48_13915, smaz:LH19_09295, ahl:AHTJS_05770, bsol:FSW04_06365, gph:GEMMAAP_15370, euz:DVS28_a0127, rub:GBA63_09830, dwd:DSCW_47150, ppw:PputW619_2689, dba:Dbac_1405, dalk:DSCA_28400, dov:DSCO28_35770, psv:PVLB_12570, nao:Y958_07130, psv:PVLB_12595, ppw:PputW619_1454, dex:HWD60_13890, orn:DV701_13430, ppu:PP_2217, ppw:PputW619_1841, ppw:PputW619_1652, mvq:MYVA_1393, ppw:PputW619_3079, ppg:PputGB1_2215, lagg:B0E33_10030, ppw:PputW619_2551, ppw:PputW619_2684, vei:Veis_0353, nfa:NFA_41970, aalg:AREALGSMS7_02917, psv:PVLB_12590, ppw:PputW619_2946, ppg:PputGB1_2225, tcl:Tchl_0105, ppw:PputW619_2223, ppun:PP4_50490, ppf:Pput_2008, bcai:K788_0004365, pput:L483_17255, ppuh:B479_13120, ppg:PputGB1_1677, ppt:PPS_4276, ppun:PP4_13300, ppt:PPS_2823, pput:L483_06510, ppun:PP4_25950, ppw:PputW619_2235

Subsystem: Phenylalanine metabolism